Pathway: Lysine biosynthesis - Alteracholeplasma palmae
KEGG pathway apal00300
Organism: Alteracholeplasma palmae (Prokaryotes > Bacteria > Mycoplasmatota > Acholeplasma)
Projected from a reference pathway through KEGG orthologs, so not all of it need apply to this organism.
Class: Metabolism > Amino acid metabolism

[Reactions]
* N-Succinyl-LL-2,6-diaminoheptanedioate => LL-2,6-Diaminoheptanedioate. N-Succinyl-LL-2,6-diaminoheptanedioate + H2O <=> Succinate + LL-2,6-Diaminoheptanedioate (R02734, EC 3.5.1.18). Catalysed by succinyl-diaminopimelate desuccinylase: argE (BN85408780).
